A KEGG organism pathway
Organism: Mycobacterium shinjukuense (Prokaryotes > Bacteria > Actinomycetota > Mycobacterium)
The steps and any description are KEGG's general ones. This genome's genes are matched to them by orthology.

## Genes
- wecA (MSHI_05270): decaprenyl-phosphate N-acetylglucosaminephosphotransferase [K02851; EC 2.7.8.33, 2.7.8.35]

Name of this pathway: O-Antigen repeat unit biosynthesis - Mycobacterium shinjukuense
KEGG pathway mshj00542
Class: Metabolism > Glycan biosynthesis and metabolism
